Tryptophan metabolism - Bordetella bronchiseptica S798
KEGG pathway bbx00380
Organism: Bordetella bronchiseptica S798 (Prokaryotes > Bacteria > Betaproteobacteria > Bordetella)
Genes are placed on KEGG's reference pathway by orthology. The organism may not use every step.
Class: Metabolism > Amino acid metabolism

Reactions:
  L-Tryptophan => L-Formylkynurenine. L-Tryptophan + Oxygen <=> L-Formylkynurenine (R00678, EC 1.13.11.11). Catalysed by tryptophan 2,3-dioxygenase: BBS798_3092.
  L-Formylkynurenine => L-Kynurenine. L-Formylkynurenine + H2O <=> Formate + L-Kynurenine (R01959, EC 3.5.1.9). Catalysed by arylformamidase: BBS798_4200; arylformamidase: BBS798_3091.
  3-Hydroxy-L-kynurenine => 3-Hydroxyanthranilate. 3-Hydroxy-L-kynurenine + H2O <=> 3-Hydroxyanthranilate + L-Alanine (R02668, EC 3.7.1.3). Catalysed by kynureninase: BBS798_0241.
  3-Hydroxyanthranilate => Cinnavalininate. 2 3-Hydroxyanthranilate + 4 Oxygen <=> Cinnavalininate + 2 Superoxide + 2 Hydrogen peroxide + 2 H+ (R02670, EC 1.11.1.6). Catalysed by catalase: katA (BBS798_4773).
  Indole-3-acetaldehyde => Indole-3-acetate. Indole-3-acetaldehyde + NAD+ + H2O <=> Indole-3-acetate + NADH + H+ (R02678, EC 1.2.1.3). Catalysed by aldehyde dehydrogenase (NAD+): BBS798_0625, BBS798_0722, BBS798_4743.
  (Indol-3-yl)acetamide => Indole-3-acetate. (Indol-3-yl)acetamide + H2O <=> Indole-3-acetate + Ammonia (R03096, EC 3.5.1.4, 3.5.1.-). Catalysed by amidase: BBS798_0612, BBS798_2324, BBS798_3214, BBS798_3904, BBS798_4762; indoleacetamide hydrolase: BBS798_3815.
  3-Indoleacetonitrile => Indole-3-acetate. 3-Indoleacetonitrile + 2 H2O <=> Indole-3-acetate + Ammonia (R03093, EC 3.5.5.1). Catalysed by nitrilase: BBS798_1084.
  L-Formylkynurenine => Formylanthranilate. L-Formylkynurenine + H2O <=> Formylanthranilate + L-Alanine (R03936, EC 3.7.1.3). Catalysed by kynureninase: BBS798_0241.
  Formylanthranilate => Anthranilate. Formylanthranilate + H2O <=> Formate + Anthranilate (R00988, EC 3.5.1.9). Catalysed by arylformamidase: BBS798_4200; arylformamidase: BBS798_3091.
  L-Kynurenine => Anthranilate. L-Kynurenine + H2O <=> Anthranilate + L-Alanine (R00987, EC 3.7.1.3). Catalysed by kynureninase: BBS798_0241.
  2-Oxoadipate => Glutaryl-CoA. 2-Oxoadipate + CoA + NAD+ <=> Glutaryl-CoA + CO2 + NADH + H+ (R01933, EC 1.2.1.-). Catalysed by dihydrolipoyl dehydrogenase: lpdA (BBS798_2369), BBS798_2840, odhL (BBS798_3446), lpdA (BBS798_4471); 2-oxoglutarate dehydrogenase E2 component (dihydrolipoamide succinyltransferase): odhB (BBS798_3447).
  Glutaryl-CoA => Crotonoyl-CoA. Glutaryl-CoA + Electron-transferring flavoprotein <=> Crotonoyl-CoA + Reduced electron-transferring flavoprotein + CO2 (R02488, EC 1.3.8.6). Catalysed by glutaryl-CoA dehydrogenase: gcdH (BBS798_0641), gcdH (BBS798_1388).
  Crotonoyl-CoA => (S)-3-Hydroxybutanoyl-CoA. (S)-3-Hydroxybutanoyl-CoA <=> Crotonoyl-CoA + H2O (R03026, EC 4.2.1.17). Catalysed by enoyl-CoA hydratase: BBS798_4390; 3-hydroxyacyl-CoA dehydrogenase / enoyl-CoA hydratase / 3-hydroxybutyryl-CoA epimerase: BBS798_1695.
  (S)-3-Hydroxybutanoyl-CoA => Acetoacetyl-CoA. (S)-3-Hydroxybutanoyl-CoA + NAD+ <=> Acetoacetyl-CoA + NADH + H+ (R01975, EC 1.1.1.35). Catalysed by 3-hydroxyacyl-CoA dehydrogenase / enoyl-CoA hydratase / 3-hydroxybutyryl-CoA epimerase: BBS798_1695.
  Acetoacetyl-CoA => Acetyl-CoA. 2 Acetyl-CoA <=> CoA + Acetoacetyl-CoA (R00238, EC 2.3.1.9). Catalysed by acetyl-CoA C-acetyltransferase: BBS798_0538, BBS798_0552, BBS798_0588, BBS798_0643, BBS798_1696, BBS798_2604, BBS798_2972, BBS798_3196, BBS798_3378, BBS798_4028, BBS798_4580, BBS798_4725.
  5-Hydroxy-N-formylkynurenine => 5-Hydroxykynurenine. 5-Hydroxy-N-formylkynurenine + H2O <=> 5-Hydroxykynurenine + Formate (R04911, EC 3.5.1.9). Catalysed by arylformamidase: BBS798_4200; arylformamidase: BBS798_3091.
  5-Hydroxyindoleacetaldehyde => 5-Hydroxyindoleacetate. 5-Hydroxyindoleacetaldehyde + NAD+ + H2O <=> 5-Hydroxyindoleacetate + H+ + NADH (R04903, EC 1.2.1.3). Catalysed by aldehyde dehydrogenase (NAD+): BBS798_0625, BBS798_0722, BBS798_4743.
